Chorismate biosynthesis in Vibrio celticus

Class: Metabolic intermediate biosynthesis. Proteins placed by automatic annotation (unreviewed entries).

Sub-pathway: chorismate from D-erythrose 4-phosphate and phosphoenolpyruvate
Step 1 of 7: 3-deoxy-7-phosphoheptulonate synthase (EC 2.5.1.54). Genes: aroG_1 (VCE7224_01186, A0A1C3JBD2), aroF (VCE7224_02744, A0A1C3JFT5), aroG_2 (VCE7224_04055, A0A1C3JJW6)
  D-erythrose 4-phosphate + phosphoenolpyruvate + H2O = 7-phospho-2-dehydro-3-deoxy-D-arabino-heptonate + phosphate [RHEA:14717]
Step 2 of 7: 3-dehydroquinate synthase (EC 4.2.3.4). Genes: aroB (VCE7224_02308, A0A1C3JEK0)
  7-phospho-2-dehydro-3-deoxy-D-arabino-heptonate = 3-dehydroquinate + phosphate [RHEA:21968]
Step 3 of 7: 3-dehydroquinate dehydratase (EC 4.2.1.10). Genes: aroQ (VCE7224_03737, A0A1C3JIF3)
  3-dehydroquinate = 3-dehydroshikimate + H2O [RHEA:21096]
Step 4 of 7: shikimate dehydrogenase (NADP(+)) (EC 1.1.1.25). Genes: aroE (VCE7224_02955, A0A1C3JG92)
  shikimate + NADP(+) = 3-dehydroshikimate + NADPH + H(+) [RHEA:17737]
Step 5 of 7: shikimate kinase (EC 2.7.1.71). Genes: aroK_2 (VCE7224_02309, A0A1C3JEL0)
  shikimate + ATP = 3-phosphoshikimate + ADP + H(+) [RHEA:13121]
Step 6 of 7: 3-phosphoshikimate 1-carboxyvinyltransferase (EC 2.5.1.19). Genes: aroA (VCE7224_03573, A0A1C3JHY4)
  3-phosphoshikimate + phosphoenolpyruvate = 5-O-(1-carboxyvinyl)-3-phosphoshikimate + phosphate [RHEA:21256]
Step 7 of 7: chorismate synthase (EC 4.2.3.5). Genes: aroC (VCE7224_00807, A0A1C3JAE9)
  5-O-(1-carboxyvinyl)-3-phosphoshikimate = chorismate + phosphate [RHEA:21020]
